Urate degradation in Verticillium longisporum

Class: Purine metabolism. Proteins placed by automatic annotation (unreviewed entries).

Sub-pathway: (S)-allantoin from urate
Step 1 of 3: factor independent urate hydroxylase (EC 1.7.3.3). Genes: BN1708_011133 (A0A0G4KXH5)
  urate + O2 + H2O = 5-hydroxyisourate + H2O2 [RHEA:21368]

Not placed at a step:
Other members. Genes: BN1708_017655 (A0A0G4L8L9)
